# Nucleotide metabolism > purines > catabolism > NSH1-NSH2 nucleoside hydrolase heterodimer

Organism: Avicennia marina
Source: MapMan bin assignment (PLAZA 5.0)

Nucleotide metabolism > purines > catabolism > NSH1-NSH2 nucleoside hydrolase heterodimer > component NSH1 (1):
MSTRG.19249

Nucleotide metabolism > purines > catabolism > NSH1-NSH2 nucleoside hydrolase heterodimer > component NSH2 (1):
- MSTRG.24548

Identifier: 6.1.5.3
Parent bin: Nucleotide metabolism > purines > catabolism
Child terms with annotated genes: Nucleotide metabolism > purines > catabolism > NSH1-NSH2 nucleoside hydrolase heterodimer > component NSH1 (1); Nucleotide metabolism > purines > catabolism > NSH1-NSH2 nucleoside hydrolase heterodimer > component NSH2 (1)
